One subsystem of 2666100.4 (emmamglass/ProbioticsAndWomensHealth), a genome-scale metabolic model of Neisseria brasiliensis: 4 reactions and 6 genes.
The model file names no subsystems; reactions are grouped by the subsystem or pathway that their identifiers have in BiGG, VMH, KEGG or MetaCyc, so a group may be only a fragment of its pathway.
Gene identifiers with a prefix, such as rto:RTO_14700, appear to be sequence matches in KEGG and can belong to other species.

- UDP-MurNAc + ATP + L-Alanine → ADP + Phosphate + H+ + UDP-N-acetylmuramoyl-L-alanine in the cytosol. UDP-N-acetylmuramate:L-alanine ligase (ADP-forming) (EC 6.3.2.8), encoded by rto:RTO_14700 or nbl:GJV52_03660.
- UDP-N-acetylmuramoyl-L-alanine + D-Glutamate + ATP → UDP-N-acetylmuramoyl-L-alanyl-D-glutamate + ADP + Phosphate + H+ in the cytosol. UDP-N-acetylmuramoyl-L-alanine:D-glutamate ligase(ADP-forming) (EC 6.3.2.9), encoded by nbl:GJV52_03675.
- L-Glutamate ⇌ D-Glutamate in the cytosol. Glutamate Racemase (EC 5.1.1.3), encoded by nbl:GJV52_07855 or naq:D0T90_08965.
- D-Glutamine + H2O → NH3 + D-Glutamate in the cytosol. D-Glutamine amidohydrolase (EC 3.5.1.2, 3.5.1.35, 3.5.1.38), encoded by frm:BBG19_0147.

Genes: nbl:GJV52_03675, rto:RTO_14700, nbl:GJV52_03660, nbl:GJV52_07855, naq:D0T90_08965, frm:BBG19_0147

Subsystem: D-Glutamine and D-glutamate metabolism